Lateral root initiation

Organism: Oryza meridionalis
Source: Plant Reactome R-OME-9030557; GO: lateral root development (GO:0048527)

Inferred computationally, by protein orthology, from the curated rice pathway; names of forms and residue numbers follow that pathway's proteins.

Parent pathway: Lateral root development

Steps (the source gives no order):

Reaction 1: Ubiquitination and degradation of cis-trans OsIAA11 conformer
Inputs: TIR1:IAA:cis-trans OsIAA11
Location: nucleoplasm
Where:
  TIR1:IAA:cis-trans OsIAA11 = complex of OMERI05G03470, Ghost homologue of OsIAA11, IAA
  IAA = indole-3-acetic acid

Reaction 2: Interaction of CYP2 with ZFP
Inputs: OMERI02G00950 + OMERI01G09600
Outputs: ZFP:CYP2
Location: nucleoplasm
Where:
  ZFP:CYP2 = complex of OMERI02G00950, OMERI01G09600

Reaction 3: Interaction of CYP2 with IAA13
Inputs: OMERI02G00950 + OMERI11G07100
Outputs: CYP2:IAA13
Location: nucleoplasm
Where:
  CYP2:IAA13 = complex of OMERI02G00950, OMERI11G07100

Participating genes (4): OMERI01G09600, OMERI02G00950, OMERI05G03470, OMERI11G07100